Lipoprotein biosynthesis (signal peptide cleavage) in Myroides indicus

Class: Protein modification. Proteins placed by automatic annotation (unreviewed entries).

Other members. Genes: lspA (C8P70_11223, A0A4R7EXF7)
